A KEGG organism pathway
Organism: Natrinema pellirubrum (Prokaryotes > Archaea > Methanobacteriota > Natrinema)
Derived from the reference map by orthology, which does not show that the pathway is active here.

Reactions
- UDP-glucose => UDP-glucuronate. UDP-glucose + H2O + 2 NAD+ <=> UDP-glucuronate + 2 NADH + 2 H+ (R00286, EC 1.1.1.22). Catalysed by UDPglucose 6-dehydrogenase: Natpe_0994, Natpe_3919.
- D-Glucuronolactone <=> D-Glucarate. D-Glucuronolactone + NAD+ + 2 H2O <=> D-Glucarate + NADH + H+ (R02957, EC 1.2.1.3). Catalysed by aldehyde dehydrogenase (NAD+): Natpe_1565, Natpe_1760, Natpe_2488, Natpe_2879, Natpe_3585, Natpe_3590, Natpe_3620.
- 2,5-Dioxopentanoate <=> 2-Oxoglutarate. 2,5-Dioxopentanoate + NADP+ + H2O <=> 2-Oxoglutarate + NADPH + H+ (R00264, EC 1.2.1.3). Catalysed by aldehyde dehydrogenase (NAD+): Natpe_1565, Natpe_1760, Natpe_2488, Natpe_2879, Natpe_3585, Natpe_3590, Natpe_3620.
- 5-Dehydro-4-deoxy-D-glucarate <=> 2-Hydroxy-3-oxopropanoate + Pyruvate. 5-Dehydro-4-deoxy-D-glucarate <=> Pyruvate + 2-Hydroxy-3-oxopropanoate (R02754, EC 4.1.2.20). Catalysed by 2-dehydro-3-deoxyglucarate aldolase: Natpe_2398.
- 2-Hydroxy-3-oxopropanoate + Pyruvate <=> 2-Dehydro-3-deoxy-D-glucarate (R03277, EC 4.1.2.20). Catalysed by 2-dehydro-3-deoxyglucarate aldolase: Natpe_2398.
- L-Arabinose <=> L-Arabinono-1,4-lactone. L-Arabinose + NAD+ <=> L-Arabinono-1,4-lactone + NADH + H+ (R01757, EC 1.1.1.376). Catalysed by L-arabinose 1-dehydrogenase [NAD(P)+]: Natpe_1381.
- L-Arabinose <=> L-Arabinono-1,4-lactone. L-Arabinose + NADP+ <=> L-Arabinono-1,4-lactone + NADPH + H+ (R10787, EC 1.1.1.376). Catalysed by L-arabinose 1-dehydrogenase [NAD(P)+]: Natpe_1381.

Compounds on the reference map, across all species
Pyruvate; 2-Oxoglutarate; UDP-glucose; Ascorbate; GDP-mannose; myo-Inositol; UDP-glucuronate; D-Glucuronate; D-Arabinose; D-Xylulose 5-phosphate; L-Arabinose; D-Galacturonate; 2,5-Dioxopentanoate; L-Arabinonate; D-Tagaturonate; UDP-D-galacturonate; 3-Dehydro-L-gulonate; D-Arabinono-1,4-lactone; 5-Dehydro-4-deoxy-D-glucarate; 2-Dehydro-3-deoxy-L-arabinonate; L-Gulonate; D-Glucarate; D-Arabinonate; D-Galactarate; L-Gulono-1,4-lactone; Monodehydroascorbate; L-Ribulose 5-phosphate; L-Arabinono-1,4-lactone; L-Galactono-1,4-lactone; 2-Hydroxy-3-oxopropanoate; Threonate; L-Galactose; GDP-L-galactose; D-Glucuronolactone; beta-D-Glucuronoside; 3-Dehydro-L-threonate; L-xylo-Hexulonolactone; L-Xylulose 5-phosphate; 2-Dehydro-3-deoxy-D-xylonate; 2-Dehydro-3-deoxy-D-glucarate; 1-Phospho-alpha-D-galacturonate; (4R,5S)-4,5,6-Trihydroxy-2,3-dioxohexanoate; D-Glucuronate 1-phosphate; L-Xylonate; L-Lyxonate; Dehydroascorbate; Dehydro-D-arabinono-1,4-lactone; 3-Dehydro-L-gulonate 6-phosphate; L-Gulose; L-Gulose 1-phosphate; GDP-L-gulose; beta-L-Galactose 1-phosphate; L-Galactonate; L-Ascorbate 6-phosphate; D-Galactaro-1,5-lactone; D-Galactaro-1,4-lactone; L-Galactono-1,5-lactone

Name of this pathway: Ascorbate and aldarate metabolism - Natrinema pellirubrum
KEGG pathway npe00053
Class: Metabolism > Carbohydrate metabolism

Related pathways
- Citrate cycle (TCA cycle); Pentose and glucuronate interconversions; Fructose and mannose metabolism; Amino sugar and nucleotide sugar metabolism; Glyoxylate and dicarboxylate metabolism
